One subsystem of Gut microbiome atlas model msp_0465, a genome-scale metabolic model of unclassified Opitutae (metagenomic species pangenome msp_0465): 13 reactions.
The model file names no subsystems; reactions are grouped by the subsystem or pathway that their identifiers have in BiGG, VMH, KEGG or MetaCyc, so a group may be only a fragment of its pathway.

1. ATP:pyruvate,orthophosphate phosphotransferase, EC 2.7.9.1
   PPi + AMP + Phosphoenolpyruvate => ATP + Phosphate + Pyruvate + H+  (cytosol)

2. Pyruvate:oxygen 2-oxidoreductase (phosphorylating), EC 1.2.3.3
   O2 + Phosphate + Pyruvate + 2 H+ => CO2 + H2O2 + Acetylphosphate  (cytosol)

3. Acetyl-CoA:formate C-acetyltransferase, EC 2.3.1.54
   CoA + Pyruvate => Acetyl-CoA + Formate  (cytosol)

4. Acetyl-CoA hydrolase, EC 3.1.2.1
   H2O + Acetyl-CoA => CoA + Acetate + H+  (cytosol)

5. L-Malate glyoxylate-lyase (CoA-acetylating), EC 2.3.3.9, 4.1.3.2
   H2O + Acetyl-CoA + Glyoxalate => CoA + H+ + L-Malate  (cytosol)

6. (S)-Malate:NADP+ oxidoreductase(oxaloacetate-decarboxylating), EC 1.1.1.38, 1.1.1.39, 1.1.1.40, 4.1.1.3
   NAD + L-Malate <=> NADH + CO2 + Pyruvate  (cytosol)

7. (S)-Malate:NADP+ oxidoreductase(oxaloacetate-decarboxylating), EC 1.1.1.38, 1.1.1.39, 1.1.1.40, 4.1.1.3
   NADP + L-Malate <=> NADPH + CO2 + Pyruvate  (cytosol)

8. Oxaloacetate carboxy-lyase, EC 4.1.1.3
   Oxaloacetate + H+ => CO2 + Pyruvate  (cytosol)

9. Acetyl adenylate:CoA ligase (AMP-forming), EC 6.2.1.1
   CoA + Acetyl adenylate => AMP + Acetyl-CoA  (cytosol)

10. Acetate:CoA ligase (AMP-forming), EC 6.2.1.1
   PPi + Acetyl adenylate => ATP + Acetate + H+  (cytosol)

11. S-(2-Hydroxyacyl)glutathione hydrolase, EC 3.1.2.6
   H2O + (R)-S-Lactoylglutathione => GSH + H+ + D-Lactate  (cytosol)

12. (R)-S-Lactoylglutathione methylglyoxal-lyase (isomerizing), EC 4.4.1.5
   (R)-S-Lactoylglutathione => GSH + 2-Oxopropanal  (cytosol)

13. (R)-Lactaldehyde:NAD+ oxidoreductase, EC 1.1.1.78, 1.1.1.79, 1.1.1.21
   NADH + H+ + 2-Oxopropanal => NAD + D-Lactaldehyde  (cytosol)

Subsystem: Pyruvate metabolism